Methionine biosynthesis in Dictyoglomus thermophilum H-6-12 ATCC 35947

Genome GCF_000020965.1 (Other_Bacteria); 4 of 10 orthologous groups present.

- ThrA, Homoserine dehydrogenase (COG0460; EC 1.1.1.3): DICTH_RS06030 (WP_012547902.1, 424 aa)
- MetE, Methionine synthase II (cobalamin-independent) (COG0620; EC 2.1.1.14): DICTH_RS07970 (WP_012547304.1, 325 aa), DICTH_RS07975 (WP_012548609.1, 342 aa)
- MetH1, Methionine synthase I (cobalamin-dependent), methyltransferase domain (COG0646; EC 2.1.1.13): DICTH_RS08615 (WP_012547616.1, 289 aa)
- MetK2, Archaeal S-adenosylmethionine synthetase (COG1812; EC 2.5.1.6): DICTH_RS03700 (WP_012548637.1, 404 aa)
Not found in this genome: MetA (COG1897), MetC (COG0626), MET2 (COG2021), MET17 (COG2873), MetH2 (COG1410), MetK (COG0192)
